Valine, leucine and isoleucine degradation - Chloracidobacterium sp. MS 40/45
KEGG pathway chlo00280
Organism: Chloracidobacterium sp. MS 40/45 (Prokaryotes > Bacteria > Acidobacteriota > Chloracidobacterium)
Genes are placed on KEGG's reference pathway by orthology. The organism may not use every step.
Class: Metabolism > Amino acid metabolism

Propanoyl-CoA metabolism, propanoyl-CoA => succinyl-CoA (module M00741, partly present)
Step 1: Propanoyl-CoA => (S)-Methylmalonyl-CoA. Reaction R01859. No gene is listed for this step.
Step 2: (S)-Methylmalonyl-CoA <=> (R)-Methylmalonyl-CoA. (R)-Methylmalonyl-CoA <=> (S)-Methylmalonyl-CoA (R02765, EC 5.1.99.1). Catalysed by methylmalonyl-CoA/ethylmalonyl-CoA epimerase: mce (J8C02_09270).
Step 3: (R)-Methylmalonyl-CoA <=> Succinyl-CoA (R00833, EC 5.4.99.2). Catalysed by methylmalonyl-CoA mutase, N-terminal domain: J8C02_01775, J8C02_02730; methylmalonyl-CoA mutase, C-terminal domain: J8C02_00275.

Further reactions
* L-Leucine <=> 4-Methyl-2-oxopentanoate. L-Leucine + 2-Oxoglutarate <=> 4-Methyl-2-oxopentanoate + L-Glutamate (R01090, EC 2.6.1.42). Catalysed by branched-chain amino acid aminotransferase: J8C02_03260, J8C02_09790.
* 4-Methyl-2-oxopentanoate + Thiamin diphosphate => 3-Methyl-1-hydroxybutyl-ThPP. 4-Methyl-2-oxopentanoate + Thiamin diphosphate <=> 3-Methyl-1-hydroxybutyl-ThPP + CO2 (R07601, EC 1.2.4.4). Catalysed by 2-oxoisovalerate dehydrogenase E1 component: J8C02_09555.
* 3-Methyl-1-hydroxybutyl-ThPP + Enzyme N6-(lipoyl)lysine <=> [Dihydrolipoyllysine-residue (2-methylpropanoyl)transferase] S-(3-methylbutanoyl)dihydrolipoyllysine + Thiamin diphosphate (R07602, EC 1.2.4.4). Catalysed by 2-oxoisovalerate dehydrogenase E1 component: J8C02_09555.
* Enzyme N6-(dihydrolipoyl)lysine => Enzyme N6-(lipoyl)lysine. Enzyme N6-(dihydrolipoyl)lysine + NAD+ <=> Enzyme N6-(lipoyl)lysine + NADH + H+ (R07618, EC 1.8.1.4). Catalysed by dihydrolipoyl dehydrogenase: lpdA (J8C02_10980).
* 3-Methylbutanoyl-CoA => 3-Methylcrotonyl-CoA. 3-Methylbutanoyl-CoA + FAD <=> 3-Methylcrotonyl-CoA + FADH2 (R04095, EC 1.3.8.7). Catalysed by acyl-CoA dehydrogenase: J8C02_13415.
* 3-Methylcrotonyl-CoA => 3-Methylglutaconyl-CoA. ATP + 3-Methylcrotonyl-CoA + HCO3- <=> ADP + Orthophosphate + 3-Methylglutaconyl-CoA (R04138, EC 6.4.1.4). Catalysed by 3-methylcrotonyl-CoA carboxylase beta subunit: J8C02_10410.
* 3-Methyl-2-oxobutanoic acid + Thiamin diphosphate => 2-Methyl-1-hydroxypropyl-ThPP. 3-Methyl-2-oxobutanoic acid + Thiamin diphosphate <=> 2-Methyl-1-hydroxypropyl-ThPP + CO2 (R07599, EC 1.2.4.4). Catalysed by 2-oxoisovalerate dehydrogenase E1 component: J8C02_09555.
* 2-Methyl-1-hydroxypropyl-ThPP + Enzyme N6-(lipoyl)lysine <=> [Dihydrolipoyllysine-residue (2-methylpropanoyl)transferase] S-(2-methylpropanoyl)dihydrolipoyllysine + Thiamin diphosphate (R07600, EC 1.2.4.4). Catalysed by 2-oxoisovalerate dehydrogenase E1 component: J8C02_09555.
* (S)-3-Methyl-2-oxopentanoic acid + Thiamin diphosphate => 2-Methyl-1-hydroxybutyl-ThPP. (S)-3-Methyl-2-oxopentanoic acid + Thiamin diphosphate <=> 2-Methyl-1-hydroxybutyl-ThPP + CO2 (R07603, EC 1.2.4.4). Catalysed by 2-oxoisovalerate dehydrogenase E1 component: J8C02_09555.
* Enzyme N6-(lipoyl)lysine + 2-Methyl-1-hydroxybutyl-ThPP => [Dihydrolipoyllysine-residue (2-methylpropanoyl)transferase] S-(2-methylbutanoyl)dihydrolipoyllysine + Thiamin diphosphate. 2-Methyl-1-hydroxybutyl-ThPP + Enzyme N6-(lipoyl)lysine <=> [Dihydrolipoyllysine-residue (2-methylpropanoyl)transferase] S-(2-methylbutanoyl)dihydrolipoyllysine + Thiamin diphosphate (R07604, EC 1.2.4.4). Catalysed by 2-oxoisovalerate dehydrogenase E1 component: J8C02_09555.
* (S)-2-Methylbutanoyl-CoA => 2-Methylbut-2-enoyl-CoA. (S)-2-Methylbutanoyl-CoA + Acceptor <=> 2-Methylbut-2-enoyl-CoA + Reduced acceptor (R03172, EC 1.3.8.7). Catalysed by acyl-CoA dehydrogenase: J8C02_13415.
* 2-Methylbut-2-enoyl-CoA => (2S,3S)-3-Hydroxy-2-methylbutanoyl-CoA. (2S,3S)-3-Hydroxy-2-methylbutanoyl-CoA <=> 2-Methylbut-2-enoyl-CoA + H2O (R04204, EC 4.2.1.17). Catalysed by 3-hydroxyacyl-CoA dehydrogenase / enoyl-CoA hydratase / 3-hydroxybutyryl-CoA epimerase: J8C02_11415.
* (2S,3S)-3-Hydroxy-2-methylbutanoyl-CoA <=> 2-Methylacetoacetyl-CoA. (2S,3S)-3-Hydroxy-2-methylbutanoyl-CoA + NAD+ <=> 2-Methylacetoacetyl-CoA + NADH + H+ (R04203, EC 1.1.1.35). Catalysed by 3-hydroxyacyl-CoA dehydrogenase / enoyl-CoA hydratase / 3-hydroxybutyryl-CoA epimerase: J8C02_11415.
* 2-Methylacetoacetyl-CoA => Propanoyl-CoA + Acetyl-CoA. Propanoyl-CoA + Acetyl-CoA <=> CoA + 2-Methylacetoacetyl-CoA (R00927, EC 2.3.1.16). Catalysed by acetyl-CoA acyltransferase: J8C02_07160.
* Acetyl-CoA <=> Acetoacetyl-CoA. 2 Acetyl-CoA <=> CoA + Acetoacetyl-CoA (R00238, EC 2.3.1.16, 2.3.1.9). Catalysed by acetyl-CoA C-acetyltransferase: J8C02_09125, J8C02_11410; acetyl-CoA acyltransferase: J8C02_07160.
* 2-Methylpropanoyl-CoA => 2-Methylprop-2-enoyl-CoA. 2-Methylpropanoyl-CoA + Acceptor <=> 2-Methylprop-2-enoyl-CoA + Reduced acceptor (R02661, EC 1.3.8.7). Catalysed by acyl-CoA dehydrogenase: J8C02_13415.
* 2-Methylprop-2-enoyl-CoA => (S)-3-Hydroxyisobutyryl-CoA. 2-Methylprop-2-enoyl-CoA + H2O <=> (S)-3-Hydroxyisobutyryl-CoA (R04224, EC 4.2.1.17). Catalysed by 3-hydroxyacyl-CoA dehydrogenase / enoyl-CoA hydratase / 3-hydroxybutyryl-CoA epimerase: J8C02_11415.
* (S)-Methylmalonate semialdehyde => Methylmalonate. (S)-Methylmalonate semialdehyde + NAD+ + H2O <=> Methylmalonate + NADH + H+ (R03869, EC 1.2.1.3). Catalysed by aldehyde dehydrogenase (NAD+): J8C02_13940.
* 3-Methylcrotonyl-CoA <=> 3-Hydroxyisovaleryl-CoA. 3-Hydroxyisovaleryl-CoA <=> 3-Methylcrotonyl-CoA + H2O (R04137, EC 4.2.1.17). Catalysed by 3-hydroxyacyl-CoA dehydrogenase / enoyl-CoA hydratase / 3-hydroxybutyryl-CoA epimerase: J8C02_11415.
* L-Valine <=> 3-Methyl-2-oxobutanoic acid. L-Valine + 2-Oxoglutarate <=> 3-Methyl-2-oxobutanoic acid + L-Glutamate (R01214, EC 2.6.1.42). Catalysed by branched-chain amino acid aminotransferase: J8C02_03260, J8C02_09790.
* L-Isoleucine <=> (S)-3-Methyl-2-oxopentanoic acid. L-Isoleucine + 2-Oxoglutarate <=> (S)-3-Methyl-2-oxopentanoic acid + L-Glutamate (R02199, EC 2.6.1.42). Catalysed by branched-chain amino acid aminotransferase: J8C02_03260, J8C02_09790.
